Isopentenyl diphosphate biosynthesis via DXP pathway in Tropicibacter naphthalenivorans

Class: Isoprenoid biosynthesis. Proteins placed by automatic annotation (unreviewed entries).

Sub-pathway: isopentenyl diphosphate from 1-deoxy-D-xylulose 5-phosphate
Step 1 of 6: 1-deoxy-D-xylulose-5-phosphate reductoisomerase (EC 1.1.1.267). Genes: dxr (TRN7648_01335, A0A0P1G639)
  2-C-methyl-D-erythritol 4-phosphate + NADP(+) = 1-deoxy-D-xylulose 5-phosphate + NADPH + H(+) [RHEA:13717]
Step 3 of 6: 4-(cytidine 5'-diphospho)-2-C-methyl-D-erythritol kinase (EC 2.7.1.148). Genes: ispE (TRN7648_00266, A0A0P1GF49)
  4-CDP-2-C-methyl-D-erythritol + ATP = 4-CDP-2-C-methyl-D-erythritol 2-phosphate + ADP + H(+) [RHEA:18437]
Step 4 of 6: 2-C-methyl-D-erythritol 2,4-cyclodiphosphate synthase (EC 4.6.1.12); 2-C-methyl-D-erythritol 4-phosphate cytidylyltransferase (EC 2.7.7.60). Genes: ispDF (TRN7648_01204, A0A0P1G539)
  4-CDP-2-C-methyl-D-erythritol 2-phosphate = 2-C-methyl-D-erythritol 2,4-cyclic diphosphate + CMP [RHEA:23864]
  2-C-methyl-D-erythritol 4-phosphate + CTP + H(+) = 4-CDP-2-C-methyl-D-erythritol + diphosphate [RHEA:13429]
Step 5 of 6: (E)-4-hydroxy-3-methylbut-2-enyl-diphosphate synthase (flavodoxin) (EC 1.17.7.3). Genes: ispG (TRN7648_01569, A0A0P1G7K0)
  (2E)-4-hydroxy-3-methylbut-2-enyl diphosphate + oxidized [flavodoxin] + H2O + 2 H(+) = 2-C-methyl-D-erythritol 2,4-cyclic diphosphate + reduced [flavodoxin] [RHEA:43604]
Step 6 of 6: 4-hydroxy-3-methylbut-2-enyl diphosphate reductase (EC 1.17.7.4). Genes: ispH (TRN7648_01938, A0A0P1G9W7)
  dimethylallyl diphosphate + 2 oxidized [2Fe-2S]-[ferredoxin] + H2O = (2E)-4-hydroxy-3-methylbut-2-enyl diphosphate + 2 reduced [2Fe-2S]-[ferredoxin] + 2 H(+) [RHEA:24825]
  isopentenyl diphosphate + 2 oxidized [2Fe-2S]-[ferredoxin] + H2O = (2E)-4-hydroxy-3-methylbut-2-enyl diphosphate + 2 reduced [2Fe-2S]-[ferredoxin] + 2 H(+) [RHEA:24488]
